Pathway: Glycolysis / Gluconeogenesis - Marinilongibacter aquaticus
KEGG pathway maqa00010
Organism: Marinilongibacter aquaticus (Prokaryotes > Bacteria > Bacteroidota > Marinilongibacter)
Genes are placed on KEGG's reference pathway by orthology. The organism may not use every step.
Only part of this genome's gene assignments is listed here.
Class: Metabolism > Carbohydrate metabolism

Glycolysis (Embden-Meyerhof pathway), glucose => pyruvate (module M00001, complete in this genome)
(1) alpha-D-Glucose => alpha-D-Glucose 6-phosphate. ATP + alpha-D-Glucose <=> ADP + alpha-D-Glucose 6-phosphate (R01786, EC 2.7.1.2). Catalysed by glucokinase: LAG90_11195.
(2) alpha-D-Glucose 6-phosphate <=> D-Fructose 6-phosphate (R13199, EC 5.3.1.9). Catalysed by glucose-6-phosphate isomerase: pgi (LAG90_00880).
(3) D-Fructose 6-phosphate => D-Fructose 1,6-bisphosphate. ATP + D-Fructose 6-phosphate <=> ADP + D-Fructose 1,6-bisphosphate (R00756, EC 2.7.1.11). Catalysed by 6-phosphofructokinase 1: pfkA (LAG90_08455).
(4) D-Fructose 1,6-bisphosphate <=> Glycerone phosphate + D-Glyceraldehyde 3-phosphate (R01068, EC 4.1.2.13). Catalysed by fructose-bisphosphate aldolase, class II: fbaA (LAG90_14415).
(5) Glycerone phosphate <=> D-Glyceraldehyde 3-phosphate. D-Glyceraldehyde 3-phosphate <=> Glycerone phosphate (R01015, EC 5.3.1.1). Catalysed by triosephosphate isomerase (TIM): tpiA (LAG90_10345).
(6) D-Glyceraldehyde 3-phosphate <=> 3-Phospho-D-glyceroyl phosphate. D-Glyceraldehyde 3-phosphate + Orthophosphate + NAD+ <=> 3-Phospho-D-glyceroyl phosphate + NADH + H+ (R01061, EC 1.2.1.12). Catalysed by glyceraldehyde 3-phosphate dehydrogenase (phosphorylating): gap (LAG90_02160).
(7) 3-Phospho-D-glyceroyl phosphate <=> 3-Phospho-D-glycerate. Reaction R01512.
(8) 3-Phospho-D-glycerate <=> 2-Phospho-D-glycerate. 2-Phospho-D-glycerate <=> 3-Phospho-D-glycerate (R01518, EC 5.4.2.12). Catalysed by 2,3-bisphosphoglycerate-independent phosphoglycerate mutase: gpmI (LAG90_00180).
(9) 2-Phospho-D-glycerate <=> Phosphoenolpyruvate. 2-Phospho-D-glycerate <=> Phosphoenolpyruvate + H2O (R00658, EC 4.2.1.11). Catalysed by enolase 1/2/3: eno (LAG90_04025).
(10) Phosphoenolpyruvate => Pyruvate. ATP + Pyruvate <=> ADP + Phosphoenolpyruvate (R00200, EC 2.7.1.40). Catalysed by pyruvate kinase: pyk (LAG90_13480).

Pyruvate oxidation, pyruvate => acetyl-CoA (module M00307, complete in this genome)
(1) Pyruvate + Thiamin diphosphate => 2-(alpha-Hydroxyethyl)thiamine diphosphate. Pyruvate + Thiamin diphosphate <=> 2-(alpha-Hydroxyethyl)thiamine diphosphate + CO2 (R00014, EC 1.2.4.1). Catalysed by pyruvate dehydrogenase E1 component subunit alpha: pdhA (LAG90_11445); pyruvate dehydrogenase E1 component subunit beta: LAG90_18720.
(2) 2-(alpha-Hydroxyethyl)thiamine diphosphate + Enzyme N6-(lipoyl)lysine <=> [Dihydrolipoyllysine-residue acetyltransferase] S-acetyldihydrolipoyllysine + Thiamin diphosphate (R03270, EC 1.2.4.1). Catalysed by pyruvate dehydrogenase E1 component subunit alpha: pdhA; pyruvate dehydrogenase E1 component subunit beta: LAG90_18720.
(3) [Dihydrolipoyllysine-residue acetyltransferase] S-acetyldihydrolipoyllysine <=> Acetyl-CoA + Enzyme N6-(dihydrolipoyl)lysine. Acetyl-CoA + Enzyme N6-(dihydrolipoyl)lysine <=> CoA + [Dihydrolipoyllysine-residue acetyltransferase] S-acetyldihydrolipoyllysine (R02569, EC 2.3.1.12). Catalysed by pyruvate dehydrogenase E2 component (dihydrolipoyllysine-residue acetyltransferase): LAG90_19425.
Alternative to steps 1-3: Pyruvate => Acetyl-CoA. Pyruvate + CoA + NAD+ <=> Acetyl-CoA + CO2 + NADH + H+ (R00209, EC 1.2.1.104). Catalysed by pyruvate dehydrogenase E1 component subunit alpha: pdhA; pyruvate dehydrogenase E1 component subunit beta: LAG90_18720; dihydrolipoyl dehydrogenase: lpdA (LAG90_07555), lpdA (LAG90_11980); pyruvate dehydrogenase E2 component (dihydrolipoyllysine-residue acetyltransferase): LAG90_19425.
(4) Enzyme N6-(dihydrolipoyl)lysine <=> Enzyme N6-(lipoyl)lysine. Enzyme N6-(dihydrolipoyl)lysine + NAD+ <=> Enzyme N6-(lipoyl)lysine + NADH + H+ (R07618, EC 1.8.1.4). Catalysed by dihydrolipoyl dehydrogenase: lpdA.

Further reactions
alpha-D-Glucose <=> beta-D-Glucose (R01602, EC 5.1.3.3). Catalysed by aldose 1-epimerase: LAG90_00110, LAG90_15150.
beta-D-Glucose => beta-D-Glucose 6-phosphate. ATP + beta-D-Glucose <=> ADP + beta-D-Glucose 6-phosphate (R01600, EC 2.7.1.2). Catalysed by glucokinase: LAG90_11195.
alpha-D-Glucose 6-phosphate <=> beta-D-Glucose 6-phosphate (R02739, EC 5.3.1.9). Catalysed by glucose-6-phosphate isomerase: pgi.
alpha-D-Glucose 6-phosphate <=> beta-D-Fructose 6-phosphate (R02740, EC 5.3.1.9). Catalysed by glucose-6-phosphate isomerase: pgi.
Acetate => Acetyl-CoA. ATP + Acetate + CoA <=> AMP + Diphosphate + Acetyl-CoA (R00235, EC 6.2.1.1). Catalysed by acetyl-CoA synthetase: acs (LAG90_04190).
Ethanol <=> Acetaldehyde. Ethanol + NADP+ <=> Acetaldehyde + NADPH + H+ (R00746, EC 1.1.1.2). Catalysed by alcohol dehydrogenase (NADP+): LAG90_17105.

Modules complete in this genome
Glycolysis, core module involving three-carbon compounds (M00002)
Glycolysis (Embden-Meyerhof pathway), glucose => pyruvate (M00001)
Pyruvate oxidation, pyruvate => acetyl-CoA (M00307)
